Organism: Qipengyuania algicida. Proteins placed by automatic annotation (unreviewed entries).

Sub-pathway: 5-phospho-alpha-D-ribose 1-diphosphate from D-ribose 5-phosphate (route I)
Step 1 of 1: ribose-phosphate diphosphokinase (EC 2.7.6.1). Genes: prs (GRI58_03260, A0A845ABL9)
  D-ribose 5-phosphate + ATP = 5-phospho-alpha-D-ribose 1-diphosphate + AMP + H(+) [RHEA:15609]

Pathway: 5-phospho-alpha-D-ribose 1-diphosphate biosynthesis (metabolic intermediate biosynthesis) in Qipengyuania algicida.
